Nfil3
Organism: Rattus norvegicus (translated from human by orthology)
Evidence: text mining, prediction, high-throughput screens or automatic expansion of pathway diagrams; not curated as such by hand
Identifier: Q6IMZ0
Protein name: Nuclear factor interleukin-3-regulated protein

Text-mined or predicted regulation:
E2f4 regulates transcription of Nfil3 [HTRIdb, PAZAR, DoRothEA confidence D; PMID 17531812]
Transcription factors without a cited paper, each regulates transcription of Nfil3: A0A8I5ZMQ8 [ENCODE-proximal, PAZAR, DoRothEA confidence D]; Atf4, Irf9, Sox13, Zfp658, Zhx2 [ReMap, DoRothEA confidence D]; Cebpb, Ep300, Rad21 [ENCODE-proximal]; Cebpd [ARACNe-GTEx, JASPAR, ReMap, DoRothEA confidence B]; Egr1, Esr1, Fos, Foxa1, Gata2, Gata3, Hnf4a, Runx1 [PAZAR, DoRothEA confidence D]